Organism: Slackia faecicanis. Proteins placed by automatic annotation (unreviewed entries).

Sub-pathway: ppGpp from GTP
Step 1 of 2: GTP diphosphokinase (EC 2.7.6.5). Genes: DMP07_04695 (A0A3N0AGJ7)
  GTP + ATP = guanosine 3'-diphosphate 5'-triphosphate + AMP [RHEA:22088]

Pathway: ppGpp biosynthesis (purine metabolism) in Slackia faecicanis.
